Folate biosynthesis - Thalassomonas viridans
KEGG pathway tvd00790
Organism: Thalassomonas viridans (Prokaryotes > Bacteria > other Gammaproteobacteria > Thalassomonas)
Genes are placed on KEGG's reference pathway by orthology. The organism may not use every step.
Class: Metabolism > Metabolism of cofactors and vitamins

## Tetrahydrofolate biosynthesis, GTP => THF (module M00126, complete in this genome)
1) GTP => Formamidopyrimidine nucleoside triphosphate. GTP + H2O <=> Formamidopyrimidine nucleoside triphosphate (R00428, EC 3.5.4.16). Catalysed by GTP cyclohydrolase IB: SG34_027270.
2) Formamidopyrimidine nucleoside triphosphate => 2,5-Diaminopyrimidine nucleoside triphosphate. Formamidopyrimidine nucleoside triphosphate + H2O <=> 2,5-Diaminopyrimidine nucleoside triphosphate + Formate (R05046, EC 3.5.4.16). Catalysed by GTP cyclohydrolase IB: SG34_027270.
3) 2,5-Diaminopyrimidine nucleoside triphosphate <=> 2,5-Diamino-6-(5'-triphosphoryl-3',4'-trihydroxy-2'-oxopentyl)-amino-4-oxopyrimidine (R05048, EC 3.5.4.16). Catalysed by GTP cyclohydrolase IB: SG34_027270.
4) 2,5-Diamino-6-(5'-triphosphoryl-3',4'-trihydroxy-2'-oxopentyl)-amino-4-oxopyrimidine => 7,8-Dihydroneopterin 3'-triphosphate. 7,8-Dihydroneopterin 3'-triphosphate + H2O <=> 2,5-Diamino-6-(5'-triphosphoryl-3',4'-trihydroxy-2'-oxopentyl)-amino-4-oxopyrimidine (R04639, EC 3.5.4.16). Catalysed by GTP cyclohydrolase IB: SG34_027270.
5) 7,8-Dihydroneopterin 3'-triphosphate => Dihydroneopterin phosphate. Reaction R04638. No gene is listed for this step.
6) Dihydroneopterin phosphate => 7,8-Dihydroneopterin. Reaction R04621. No gene is listed for this step.
* Alternative to steps 5-6: 7,8-Dihydroneopterin 3'-triphosphate => 7,8-Dihydroneopterin. 7,8-Dihydroneopterin 3'-triphosphate + 3 H2O <=> 7,8-Dihydroneopterin + 3 Orthophosphate (R04620, EC 3.1.3.1). Catalysed by alkaline phosphatase: SG34_017205; alkaline phosphatase D: SG34_015580.
7) 7,8-Dihydroneopterin => 6-(Hydroxymethyl)-7,8-dihydropterin. 7,8-Dihydroneopterin <=> Glycolaldehyde + 6-(Hydroxymethyl)-7,8-dihydropterin (R03504, EC 4.1.2.25). Catalysed by 7,8-dihydroneopterin aldolase/epimerase/oxygenase: folB (SG34_004495).
8) 6-(Hydroxymethyl)-7,8-dihydropterin => 6-Hydroxymethyl-7,8-dihydropterin diphosphate. ATP + 6-(Hydroxymethyl)-7,8-dihydropterin <=> AMP + 6-Hydroxymethyl-7,8-dihydropterin diphosphate (R03503, EC 2.7.6.3). Catalysed by 2-amino-4-hydroxy-6-hydroxymethyldihydropteridine diphosphokinase: folK (SG34_004500), folK (SG34_024560), folK (SG34_024910).
9) From the product of step 7: 6-(Hydroxymethyl)-7,8-dihydropterin => Dihydropteroate. 6-(Hydroxymethyl)-7,8-dihydropterin + 4-Aminobenzoate <=> Dihydropteroate + H2O (R03066, EC 2.5.1.15). Catalysed by dihydropteroate synthase: folP (SG34_017740).
10) From the product of step 8: 6-Hydroxymethyl-7,8-dihydropterin diphosphate => Dihydropteroate. 6-Hydroxymethyl-7,8-dihydropterin diphosphate + 4-Aminobenzoate <=> Diphosphate + Dihydropteroate (R03067, EC 2.5.1.15). Catalysed by dihydropteroate synthase: folP.
11) Dihydropteroate => Dihydrofolate. ATP + Dihydropteroate + L-Glutamate <=> ADP + Orthophosphate + Dihydrofolate (R02237, EC 6.3.2.12, 6.3.2.17). Catalysed by dihydrofolate synthase / folylpolyglutamate synthase: folC (SG34_019595).
12) Dihydrofolate <=> Tetrahydrofolate. Tetrahydrofolate + NAD+ <=> Dihydrofolate + NADH + H+ (R00936, EC 1.5.1.3). Catalysed by dihydrofolate reductase: folA (SG34_026950). Alternatively: Tetrahydrofolate + NADP+ <=> Dihydrofolate + NADPH + H+ (R00939, EC 1.5.1.3). Catalysed by dihydrofolate reductase: folA.

## Molybdenum cofactor biosynthesis, GTP => molybdenum cofactor (module M00880, complete in this genome)
1) GTP => (8S)-3',8-Cyclo-7,8-dihydroguanosine 5'-triphosphate. GTP + S-Adenosyl-L-methionine + Reduced acceptor <=> (8S)-3',8-Cyclo-7,8-dihydroguanosine 5'-triphosphate + 5'-Deoxyadenosine + L-Methionine + Acceptor (R09394, EC 4.1.99.22). Catalysed by GTP 3',8-cyclase: moaA (SG34_004650).
2) (8S)-3',8-Cyclo-7,8-dihydroguanosine 5'-triphosphate => Precursor Z. (8S)-3',8-Cyclo-7,8-dihydroguanosine 5'-triphosphate + H2O <=> Precursor Z + Diphosphate (R11372, EC 4.6.1.17). Catalysed by cyclic pyranopterin monophosphate synthase: moaC (SG34_004635).
3) Precursor Z => Molybdopterin. Precursor Z + 2 Thiocarboxy-[sulfur-carrier protein] <=> Molybdopterin + 2 Sulfur-carrier protein (R09395, EC 2.8.1.12). Catalysed by molybdopterin synthase catalytic subunit: moaE (SG34_004625).
4) Molybdopterin => Adenylated molybdopterin. ATP + Molybdopterin <=> Diphosphate + Adenylated molybdopterin (R09726, EC 2.7.7.75). Catalysed by molybdopterin adenylyltransferase: moaB (SG34_004640).
5) Adenylated molybdopterin => Molybdoenzyme molybdenum cofactor. Adenylated molybdopterin + Molybdate <=> Molybdoenzyme molybdenum cofactor + AMP + H2O (R09735, EC 2.10.1.1). Catalysed by molybdopterin molybdotransferase: moeA (SG34_004655).

## PreQ1 biosynthesis, GTP => 7-Aminomethyl-7-deazaguanine (module M00988, partly present)
1) GTP => Formamidopyrimidine nucleoside triphosphate. Reaction R00428 (SG34_027270), as in step 1 of module M00126.
2) Formamidopyrimidine nucleoside triphosphate => 2,5-Diaminopyrimidine nucleoside triphosphate. Reaction R05046 (SG34_027270), as in step 2 of module M00126.
3) 2,5-Diaminopyrimidine nucleoside triphosphate => 2,5-Diamino-6-(5'-triphosphoryl-3',4'-trihydroxy-2'-oxopentyl)-amino-4-oxopyrimidine. Reaction R05048 (SG34_027270), as in step 3 of module M00126.
4) 2,5-Diamino-6-(5'-triphosphoryl-3',4'-trihydroxy-2'-oxopentyl)-amino-4-oxopyrimidine => 7,8-Dihydroneopterin 3'-triphosphate. Reaction R04639 (SG34_027270), as in step 4 of module M00126.
5) 7,8-Dihydroneopterin 3'-triphosphate => 6-Carboxy-5,6,7,8-tetrahydropterin. Reaction R09959. No gene is listed for this step.
6) 6-Carboxy-5,6,7,8-tetrahydropterin => 7-Carboxy-7-carbaguanine. 6-Carboxy-5,6,7,8-tetrahydropterin <=> 7-Carboxy-7-carbaguanine + Ammonia (R10002, EC 4.3.99.3). Catalysed by 7-carboxy-7-deazaguanine synthase: queE (SG34_011635).
7) 7-Carboxy-7-carbaguanine => 7-Cyano-7-carbaguanine. 2 ATP + Ammonia + 7-Carboxy-7-carbaguanine <=> 2 AMP + 2 Diphosphate + 7-Cyano-7-carbaguanine (R09978, EC 6.3.4.20). Catalysed by 7-cyano-7-deazaguanine synthase: queC (SG34_011630).
8) 7-Cyano-7-carbaguanine => 7-Aminomethyl-7-carbaguanine. 7-Aminomethyl-7-carbaguanine + 2 NADP+ <=> 7-Cyano-7-carbaguanine + 2 NADPH + 2 H+ (R07605, EC 1.7.1.13). Catalysed by 7-cyano-7-deazaguanine reductase: queF (SG34_008460).

## Further reactions
* GTP => 2,5-Diamino-6-(5-phospho-D-ribosylamino)pyrimidin-4(3H)-one. GTP + 4 H2O <=> Formate + 2,5-Diamino-6-(5-phospho-D-ribosylamino)pyrimidin-4(3H)-one + 2 Orthophosphate (R00425, EC 3.5.4.25). Catalysed by GTP cyclohydrolase II: ribA (SG34_009020), ribA (SG34_010685); 3,4-dihydroxy 2-butanone 4-phosphate synthase / GTP cyclohydrolase II: SG34_005980.
* 7,8-Dihydroneopterin 3'-triphosphate <=> 7,8-Dihydromonapterin 3'-triphosphate (R11082, EC 5.1.99.7). Catalysed by D-erythro-7,8-dihydroneopterin triphosphate epimerase: SG34_024565.
* 7,8-Dihydroneopterin => 7,8-Dihydroxanthopterin. 7,8-Dihydroneopterin + Oxygen <=> 7,8-Dihydroxanthopterin + Formate + Glycolaldehyde (R11037, EC 1.13.11.81). Catalysed by 7,8-dihydroneopterin aldolase/epimerase/oxygenase: folB.
* 7,8-Dihydroneopterin <=> 7,8-Dihydromonapterin (R11073, EC 5.1.99.8). Catalysed by 7,8-dihydroneopterin aldolase/epimerase/oxygenase: folB.
* Dihydrofolate <=> Folate. Dihydrofolate + NAD+ <=> Folate + NADH + H+ (R02235, EC 1.5.1.3). Catalysed by dihydrofolate reductase: folA.
* Folate => Tetrahydrofolate. Tetrahydrofolate + 2 NAD+ <=> Folate + 2 NADH + 2 H+ (R00937, EC 1.5.1.3). Catalysed by dihydrofolate reductase: folA.
* Tetrahydrofolate <=> THF-L-glutamate. ATP + Tetrahydrofolate + L-Glutamate <=> ADP + Orthophosphate + THF-L-glutamate (R00942, EC 6.3.2.17). Catalysed by dihydrofolate synthase / folylpolyglutamate synthase: folC.
* Folate => Tetrahydrofolate. Tetrahydrofolate + 2 NADP+ <=> Folate + 2 NADPH + 2 H+ (R00940, EC 1.5.1.3). Catalysed by dihydrofolate reductase: folA.
* Dihydrofolate <=> Folate. Dihydrofolate + NADP+ <=> Folate + NADPH + H+ (R02236, EC 1.5.1.3). Catalysed by dihydrofolate reductase: folA.
* Tetrahydrobiopterin => 4a-Hydroxytetrahydrobiopterin. L-Phenylalanine + Tetrahydrobiopterin + Oxygen <=> L-Tyrosine + 4a-Hydroxytetrahydrobiopterin (R07211, EC 1.14.16.1). Catalysed by phenylalanine-4-hydroxylase: SG34_008935.
* 4a-Hydroxytetrahydrobiopterin => Dihydrobiopterin. 4a-Hydroxytetrahydrobiopterin <=> Dihydrobiopterin + H2O (R04734, EC 4.2.1.96). Catalysed by 4a-hydroxytetrahydrobiopterin dehydratase: SG34_008940.
* 7,8-Dihydrobiopterin => Tetrahydrobiopterin. Tetrahydrobiopterin + NADP+ <=> 7,8-Dihydrobiopterin + NADPH + H+ (R11765, EC 1.5.1.3). Catalysed by dihydrofolate reductase: folA.
* Molybdoenzyme molybdenum cofactor => Guanylyl molybdenum cofactor. Molybdoenzyme molybdenum cofactor + GTP <=> Guanylyl molybdenum cofactor + Diphosphate (R11581, EC 2.7.7.77). Catalysed by molybdenum cofactor guanylyltransferase: SG34_004645.
* Molybdoenzyme molybdenum cofactor => Cytidylyl molybdenum cofactor. Molybdoenzyme molybdenum cofactor + CTP <=> Cytidylyl molybdenum cofactor + Diphosphate (R11582, EC 2.7.7.76). Catalysed by molybdenum cofactor cytidylyltransferase: SG34_022620.
* Chorismate => 4-Amino-4-deoxychorismate. Chorismate + L-Glutamine <=> 4-Amino-4-deoxychorismate + L-Glutamate (R01716, EC 2.6.1.85). Catalysed by para-aminobenzoate synthetase component II: SG34_002090; para-aminobenzoate synthetase component I: pabB (SG34_010770).
* 4-Amino-4-deoxychorismate => 4-Aminobenzoate. 4-Amino-4-deoxychorismate <=> 4-Aminobenzoate + Pyruvate (R05553, EC 4.1.3.38). Catalysed by 4-amino-4-deoxychorismate lyase: pabC (SG34_012480).
* THF-polyglutamate <=> THF-polyglutamate. ATP + THF-polyglutamate(n) + L-Glutamate <=> ADP + Orthophosphate + THF-polyglutamate(n+1) (R04241, EC 6.3.2.17). Catalysed by dihydrofolate synthase / folylpolyglutamate synthase: folC.

## Modules complete in this genome
* Tetrahydrofolate biosynthesis, GTP => THF (M00126)
* Molybdenum cofactor biosynthesis, GTP => molybdenum cofactor (M00880)
